One subsystem of AGORA2 Paeniclostridium sordellii R28058, a genome-scale metabolic model of Paeniclostridium sordellii R28058, version 2.01: 9 reactions and 7 genes.
Reactions are grouped by the subsystem they have in other AGORA2 strains.

- apoprotein + Coenzyme A → acyl carrier protein + proton + adenosine 3,5-bismonophosphate(4-) in the cytoplasm. acyl-carrier protein synthase (EC 2.7.8.7), encoded by Paeniclostridium_sordellii_R28058__.RAST.CDS.3476.
- 3-methyl-2-oxobutanoate + Water + 5,10-Methylenetetrahydrofolate → 2-Dehydropantoate + 5,6,7,8-Tetrahydrofolate in the cytoplasm. 3-methyl-2-oxobutanoate hydroxymethyltransferase (EC 2.1.2.11), encoded by Paeniclostridium_sordellii_R28058__.RAST.CDS.611.
- beta-alanine + ATP + (R)-Pantoate → AMP + proton + (R)-Pantothenate + Diphosphate in the cytoplasm. pantothenate synthase (EC 6.3.2.1), encoded by Paeniclostridium_sordellii_R28058__.RAST.CDS.612.
- ATP + (R)-Pantothenate → D-4-Phosphopantothenate + ADP + proton in the cytoplasm. Pantothenate Kinase (EC 2.7.1.33), encoded by Paeniclostridium_sordellii_R28058__.RAST.CDS.3287.
- D-4-Phosphopantothenate + ATP + L-cysteine → N-((R)-4-Phosphopantothenoyl)-L-cysteine + AMP + proton + Diphosphate in the cytoplasm. Phosphopantothenate-Cysteine Ligase (EC 6.3.2.-, 6.3.2.5), encoded by Paeniclostridium_sordellii_R28058__.RAST.CDS.2668.
- N-((R)-4-Phosphopantothenoyl)-L-cysteine + proton → Carbon dioxide + Pantetheine 4-phosphate in the cytoplasm. Phosphopantothenoylcysteine Decarboxylase (EC 4.1.1.36), encoded by Paeniclostridium_sordellii_R28058__.RAST.CDS.2668 and Paeniclostridium_sordellii_R28058__.RAST.CDS.2668.
- ATP + proton + Pantetheine 4-phosphate → Dephospho-CoA + Diphosphate in the cytoplasm. Phosphopantetheine Adenylyltransferase (Ec 2.7.7.3), encoded by Paeniclostridium_sordellii_R28058__.RAST.CDS.2649.
- ATP + Dephospho-CoA → ADP + Coenzyme A + proton in the cytoplasm. Dephospho Coenzyme A Kinase (EC 2.7.1.24), encoded by Paeniclostridium_sordellii_R28058__.RAST.CDS.127.
- D-4-Phosphopantothenate + CTP + L-cysteine → N-((R)-4-Phosphopantothenoyl)-L-cysteine + CMP + proton + Diphosphate in the cytoplasm. (R)-4-Phosphopantothenate:L-Cysteine Ligase Ec:6.3.2.5, encoded by Paeniclostridium_sordellii_R28058__.RAST.CDS.2668.

Genes: Paeniclostridium_sordellii_R28058__.RAST.CDS.3476, Paeniclostridium_sordellii_R28058__.RAST.CDS.127, Paeniclostridium_sordellii_R28058__.RAST.CDS.611, Paeniclostridium_sordellii_R28058__.RAST.CDS.612, Paeniclostridium_sordellii_R28058__.RAST.CDS.3287, Paeniclostridium_sordellii_R28058__.RAST.CDS.2668, Paeniclostridium_sordellii_R28058__.RAST.CDS.2649

Subsystem: CoA synthesis